# RNA processing > pre-mRNA splicing > spliceosome assembly and disassembly

Organism: Oryza alta
Source: MapMan bin assignment (PLAZA 5.0)

RNA processing > pre-mRNA splicing > spliceosome assembly and disassembly > RNA helicase activities (26):
GWHGAZTO026629, GWHGAZTO086158, GWHGAZTO001152, GWHGAZTO037303, GWHGAZTO076197, GWHGAZTO083526, GWHGAZTO026628, GWHGAZTO047958, GWHGAZTO094590, GWHGAZTO034625, GWHGAZTO076526, GWHGAZTO026255, GWHGAZTO085392, GWHGAZTO003323, GWHGAZTO093641, GWHGAZTO091598, GWHGAZTO036496, GWHGAZTO055696, GWHGAZTO067959, GWHGAZTO016178, GWHGAZTO022770, GWHGAZTO076525, GWHGAZTO044084, GWHGAZTO093596, GWHGAZTO046806,
GWHGAZTO076524

RNA processing > pre-mRNA splicing > spliceosome assembly and disassembly > assembly factor (GEMIN2) (2):
GWHGAZTO011337, GWHGAZTO063446

RNA processing > pre-mRNA splicing > spliceosome assembly and disassembly > Intron-Lariat Spliceosome (ILS) complex (8):
GWHGAZTO015851, GWHGAZTO015901, GWHGAZTO027653, GWHGAZTO067719, GWHGAZTO073898, GWHGAZTO077512, GWHGAZTO080119, GWHGAZTO080123

Identifier: 16.2.7
Parent bin: RNA processing > pre-mRNA splicing
Child terms with annotated genes: RNA processing > pre-mRNA splicing > spliceosome assembly and disassembly > RNA helicase activities (26); RNA processing > pre-mRNA splicing > spliceosome assembly and disassembly > assembly factor (GEMIN2) (2); RNA processing > pre-mRNA splicing > spliceosome assembly and disassembly > Intron-Lariat Spliceosome (ILS) complex (8)
